RNA processing > organelle machinery > pre-mRNA splicing > plastidial RNA splicing > group-II intron splicing > ribonuclease (RNC1)
Triticum turgidum, MapMan bin assignment (PLAZA 5.0)

Identifier: 16.11.4.1.1.2
Parent bin: RNA processing > organelle machinery > pre-mRNA splicing > plastidial RNA splicing > group-II intron splicing

Genes assigned to this bin (2):
- TRITD3Av1G206950
- TRITD3Bv1G187420
